Nucleotide excision repair - Eubacterium siraeum V10Sc8a
KEGG pathway esr03420
Organism: Eubacterium siraeum V10Sc8a (Prokaryotes > Bacteria > Clostridia > unclassified Oscillospiraceae)
Genes are placed on KEGG's reference pathway by orthology. The organism may not use every step.
Class: Genetic Information Processing > Replication and repair

[Genes]
* ES1_08170: transcription-repair coupling factor [K03723; EC 5.6.2.4]
* ES1_17520: Excinuclease ABC subunit A [K03701]
* ES1_17500: Excinuclease ABC subunit B [K03702]
* ES1_02580: Superfamily I DNA and RNA helicases [K03657; EC 5.6.2.4]
* ES1_03610: Superfamily I DNA and RNA helicases [K03657; EC 5.6.2.4]
* ES1_08410: DNA polymerase I [K02335; EC 2.7.7.7]
* ES1_19960: DNA ligase, NAD-dependent [K01972; EC 6.5.1.2]
